Malonyl-CoA biosynthesis in Hordeum vulgare subsp. vulgare

Class: Lipid metabolism. Proteins placed by automatic annotation (unreviewed entries).

Sub-pathway: malonyl-CoA from acetyl-CoA
Step 1 of 1: biotin carboxylase (EC 6.3.4.14); acetyl-CoA carboxylase (EC 6.4.1.2). Genes: F2EIZ4, M0VU12, A0A5C1YV39, LOC123453190 (A0A8I6YX07)
  N(6)-biotinyl-L-lysyl-[protein] + hydrogencarbonate + ATP = N(6)-carboxybiotinyl-L-lysyl-[protein] + ADP + phosphate + H(+) [RHEA:13501]
  hydrogencarbonate + acetyl-CoA + ATP = malonyl-CoA + ADP + phosphate + H(+) [RHEA:11308]

Not placed at a step:
Other members. Genes: LOC123445470 (A0A8I6X8Z7), LOC123424503 (A0A8I7B213)
